Organism: Candidatus Blochmanniella floridana. Proteins placed by automatic annotation (unreviewed entries).

Sub-pathway: CDP-diacylglycerol from sn-glycerol 3-phosphate
Step 2 of 3: 1-acylglycerol-3-phosphate O-acyltransferase (EC 2.3.1.51). Genes: plsC (Bfl066, Q7VQQ3)
  a 1-acyl-sn-glycero-3-phosphate + an acyl-CoA = a 1,2-diacyl-sn-glycero-3-phosphate + CoA [RHEA:19709]
Step 3 of 3: phosphatidate cytidylyltransferase (EC 2.7.7.41). Genes: cdsA (Bfl277, Q7VRE0)
  a 1,2-diacyl-sn-glycero-3-phosphate + CTP + H(+) = a CDP-1,2-diacyl-sn-glycerol + diphosphate [RHEA:16229]

Pathway: CDP-diacylglycerol biosynthesis (phospholipid metabolism) in Candidatus Blochmanniella floridana.
